A KEGG organism pathway
Organism: Marilutibacter alkalisoli (Prokaryotes > Bacteria > other Gammaproteobacteria > Marilutibacter)
Genes are placed on KEGG's reference pathway by orthology. The organism may not use every step.

## Reaction sequence 1
Step 1: Hydroxyproline <=> cis-4-Hydroxy-D-proline (R03296, EC 5.1.1.8). Catalysed by 4-hydroxyproline epimerase: FKV23_07085.
Step 2: cis-4-Hydroxy-D-proline => 1-Pyrroline-4-hydroxy-2-carboxylate. cis-4-Hydroxy-D-proline + Acceptor <=> 1-Pyrroline-4-hydroxy-2-carboxylate + Reduced acceptor (R11428, EC 1.5.99.-). Catalysed by D-hydroxyproline dehydrogenase subunit beta: FKV23_07090; D-hydroxyproline dehydrogenase subunit alpha: FKV23_07100; D-hydroxyproline dehydrogenase subunit gamma: FKV23_07095.
Step 3: 1-Pyrroline-4-hydroxy-2-carboxylate => 2,5-Dioxopentanoate. 1-Pyrroline-4-hydroxy-2-carboxylate + H2O <=> 2,5-Dioxopentanoate + Ammonia (R02280, EC 3.5.4.22). Catalysed by 1-pyrroline-4-hydroxy-2-carboxylate deaminase: FKV23_07105.
Step 4: 2,5-Dioxopentanoate => 2-Oxoglutarate. 2,5-Dioxopentanoate + NADP+ + H2O <=> 2-Oxoglutarate + NADPH + H+ (R00264, EC 1.2.1.26). Catalysed by 2,5-dioxopentanoate dehydrogenase: FKV23_07110.

## Further reactions
L-Alanine <=> D-Alanine (R00401, EC 5.1.1.1). Catalysed by alanine racemase: alr (FKV23_07605).
D-Alanine => D-Alanyl-D-alanine. ATP + 2 D-Alanine <=> ADP + Orthophosphate + D-Alanyl-D-alanine (R01150, EC 6.3.2.4). Catalysed by D-alanine-D-alanine ligase: FKV23_13305.
N-Acetyl-D-glutamate <=> N-Acetyl-L-glutamate (R13097, EC 5.1.1.25). Catalysed by L-Ala-D/L-Glu epimerase / N-acetyl-D-glutamate racemase: FKV23_06905.
D-Phenylalanine => Phenylpyruvate. D-Phenylalanine + H2O + Quinone <=> Phenylpyruvate + Ammonia + Hydroquinone (R01374, EC 1.4.5.1). Catalysed by D-amino-acid dehydrogenase: FKV23_05430.
LL-2,6-Diaminoheptanedioate <=> meso-2,6-Diaminoheptanedioate (R02735, EC 5.1.1.7). Catalysed by diaminopimelate epimerase: FKV23_14780.
meso-2,6-Diaminoheptanedioate => L-Lysine. meso-2,6-Diaminoheptanedioate <=> L-Lysine + CO2 (R00451, EC 4.1.1.20). Catalysed by bifunctional diaminopimelate decarboxylase / aspartate kinase: FKV23_04200.

Name of this pathway: D-Amino acid metabolism - Marilutibacter alkalisoli
KEGG pathway lyj00470
Class: Metabolism > Metabolism of other amino acids

## Modules complete in this genome
Hydroxyproline degradation, trans-4-hydroxy-L-proline => 2-oxoglutarate (M00948)
